Cell cycle organisation > organelle division > plastid division > peptidoglycan system > GlcNAc:UDP-N-acetylmuramic acid pentapeptide-PP-undecaprenol formation > enzyme MurG
Oropetium thomaeum, MapMan bin assignment (PLAZA 5.0)

Identifier: 13.6.1.8.3.2
Parent bin: Cell cycle organisation > organelle division > plastid division > peptidoglycan system > GlcNAc:UDP-N-acetylmuramic acid pentapeptide-PP-undecaprenol formation

Genes assigned to this bin (1):
- Ot_Chr3_gn33772
